UDP-N-acetyl-alpha-D-glucosamine biosynthesis in Cupriavidus plantarum

Class: Nucleotide-sugar biosynthesis. Proteins placed by automatic annotation (unreviewed entries).

Sub-pathway: UDP-N-acetyl-alpha-D-glucosamine from N-acetyl-alpha-D-glucosamine 1-phosphate
Step 1 of 1: UDP-N-acetylglucosamine diphosphorylase (EC 2.7.7.23); glucosamine-1-phosphate N-acetyltransferase (EC 2.3.1.157). Genes: glmU (C7419_1012632, A0A316F3B6)
  N-acetyl-alpha-D-glucosamine 1-phosphate + UTP + H(+) = UDP-N-acetyl-alpha-D-glucosamine + diphosphate [RHEA:13509]
  alpha-D-glucosamine 1-phosphate + acetyl-CoA = N-acetyl-alpha-D-glucosamine 1-phosphate + CoA + H(+) [RHEA:13725]
